One subsystem of EMBL GEMs Nocardiopsis listeri NBRC 13360, a genome-scale metabolic model of Nocardiopsis listeri NBRC 13360: 32 reactions and 35 genes.
The model file names no subsystems; reactions are grouped by the subsystem or pathway that their identifiers have in BiGG, VMH, KEGG or MetaCyc, so a group may be only a fragment of its pathway.

1. Acetylornithine deacetylase, EC 3.5.1.16
   N2-Acetyl-L-ornithine + H2O -> Acetate + Ornithine  (cytosol)
   Genes: WP_067605976.1

2. Ornithine carbamoyltransferase, EC 2.1.3.3
   Carbamoyl phosphate + Ornithine <-> L-Citrulline + H+ + Phosphate  (cytosol)
   Genes: WP_067607597.1

3. Argininosuccinate synthase, EC 6.3.4.5
   L-Aspartate + ATP + L-Citrulline -> AMP + N(omega)-(L-Arginino)succinate + H+ + Diphosphate  (cytosol)
   Genes: WP_067608241.1

4. Argininosuccinate lyase, EC 4.3.2.1
   N(omega)-(L-Arginino)succinate <-> L-Arginine + Fumarate  (cytosol)
   Genes: WP_067607591.1 or WP_067608241.1

5. L Arginine pyruvate transaminase, EC 2.6.1.84
   L-Arginine + Pyruvate <-> L-Alanine + 2-Oxoarginine  (cytosol)

6. Oxoarginine decarboxylase, EC 4.1.1.75
   H+ + 2-Oxoarginine -> CO2 + 4-Guanidinobutanal  (cytosol)
   Genes: WP_067601197.1

7. 4 Guanidinobutanoate, EC 1.2.1.54
   H2O + NAD+ + 4-Guanidinobutanal -> 2 H+ + NADH + 4 Guanidinobutanoate  (cytosol)

8. 4-Guanidinobutanoate amidinohydrolase, EC 3.5.3.7
   H2O + 4 Guanidinobutanoate -> 4-Aminobutanoate + Urea  (cytosol)
   Genes: WP_067601199.1

9. 4-aminobutyrate transaminase, EC 2.6.1.19
   4-Aminobutanoate + 2-Oxoglutarate -> L-Glutamate + Succinic semialdehyde  (cytosol)
   Genes: WP_067598060.1 or WP_067601529.1

10. N-acetylglutamate synthase, EC 2.3.1.1
   Acetyl-CoA + L-Glutamate -> N-Acetyl-L-glutamate + CoA + H+  (cytosol)
   Genes: WP_067606293.1 or WP_067607608.1

11. Acetylglutamate kinase, EC 2.7.2.8
   N-Acetyl-L-glutamate + ATP -> N-Acetyl-L-glutamyl 5-phosphate + ADP  (cytosol)
   Genes: WP_067607605.1

12. N-acetyl-g-glutamyl-phosphate reductase, EC 1.2.1.38
   N-Acetyl-L-glutamate 5-semialdehyde + NADP+ + Phosphate <-> N-Acetyl-L-glutamyl 5-phosphate + H+ + NADPH  (cytosol)
   Genes: WP_067607611.1

13. Acetylornithine transaminase, EC 2.6.1.11
   N2-Acetyl-L-ornithine + 2-Oxoglutarate <-> N-Acetyl-L-glutamate 5-semialdehyde + L-Glutamate  (cytosol)
   Genes: WP_067601525.1 or WP_067607600.1

14. N-acetylornithine deacetylase
   N-Acetyl-L-glutamate 5-semialdehyde + H2O -> Acetate + L-Glutamate 5-semialdehyde  (cytosol)
   Genes: WP_067605976.1

15. L-glutamate 5-semialdehyde dehydratase (spontaneous)
   L-Glutamate 5-semialdehyde -> 1-Pyrroline-5-carboxylate + H+ + H2O  (cytosol)
   Genes: none (spontaneous)

16. 1-pyrroline-5-carboxylate dehydrogenase, EC 1.5.1.12
   1-Pyrroline-5-carboxylate + 2 H2O + NAD+ -> L-Glutamate + H+ + NADH  (cytosol)
   Genes: WP_067607753.1 or WP_067609210.1

17. Glutamate 5-kinase, EC 2.7.2.11
   ATP + L-Glutamate -> ADP + L-Glutamate 5-phosphate  (cytosol)
   Genes: WP_067602130.1

18. Glutamate-5-semialdehyde dehydrogenase, EC 1.2.1.41
   L-Glutamate 5-phosphate + H+ + NADPH -> L-Glutamate 5-semialdehyde + NADP+ + Phosphate  (cytosol)
   Genes: WP_067609159.1

19. Glutamate 5 semialdehyde dehydrogenase, EC 1.2.1.41
   L-Glutamate 5-phosphate + H+ + NADH -> L-Glutamate 5-semialdehyde + NAD+ + Phosphate  (cytosol)
   Genes: WP_067609159.1

20. Pyrroline-5-carboxylate reductase, EC 1.5.1.2
   1-Pyrroline-5-carboxylate + 2 H+ + NADPH -> NADP+ + L-Proline  (cytosol)
   Genes: WP_067606314.1

21. Proline dehydrogenase, EC 1.5.99.8
   FAD + L-Proline -> 1-Pyrroline-5-carboxylate + FADH2 + H+  (cytosol)
   Genes: WP_067607750.1 or WP_067609210.1

22. Pyrroline-5-carboxylate reductase(nadh), EC 1.5.99.8
   1-Pyrroline-5-carboxylate + 2 H+ + NADH -> NAD+ + L-Proline  (cytosol)
   Genes: WP_067606314.1

23. Succinate-semialdehyde dehydrogenase (NAD), EC 1.2.1.24
   H2O + NAD+ + Succinic semialdehyde -> 2 H+ + NADH + Succinate  (cytosol)
   Genes: WP_067598063.1 or WP_067601009.1 or WP_067603163.1

24. Succinate-semialdehyde dehydrogenase (NADP), EC 1.2.1.79
   H2O + NADP+ + Succinic semialdehyde -> 2 H+ + NADPH + Succinate  (cytosol)
   Genes: WP_067598063.1 or WP_067602020.1 or WP_067603163.1 or WP_067608922.1

25. Ornithine transaminase, EC 2.6.1.13
   2-Oxoglutarate + Ornithine -> L-Glutamate + L-Glutamate 5-semialdehyde  (cytosol)
   Genes: WP_067604758.1

26. Adenosylmethionine decarboxylase, EC 4.1.1.50
   S-Adenosyl-L-methionine + H+ -> S-Adenosylmethioninamine + CO2  (cytosol)

27. Spermidine synthase, EC 2.5.1.16
   S-Adenosylmethioninamine + Putrescine -> 5-Methylthioadenosine + H+ + Spermidine  (cytosol)
   Genes: WP_067597944.1

28. Methylthioadenosine nucleosidase, EC 3.2.2.9
   5-Methylthioadenosine + H2O -> 5-Methylthio-D-ribose + Adenine  (cytosol)
   Genes: WP_067604845.1

29. Aminopeptidase (pro-gly)
   H2O + L-Prolinylglycine -> Glycine + L-Proline  (cytosol)
   Genes: WP_067603525.1 or WP_084392715.1

30. Carbamoyl-phosphate synthase (glutamine-hydrolysing), EC 6.3.5.5
   2 ATP + L-Glutamine + H2O + Bicarbonate -> 2 ADP + Carbamoyl phosphate + L-Glutamate + 2 H+ + Phosphate  (cytosol)
   Genes: WP_067606392.1 or WP_067606394.1

31. Putrescine Transaminase, EC 2.6.1.82
   2-Oxoglutarate + Putrescine -> 4-Aminobutanal + L-Glutamate  (cytosol)
   Genes: WP_067598060.1

32. Aminobutyraldehyde dehydrogenase, EC 1.2.1.3
   4-Aminobutanal + H2O + NAD+ -> 4-Aminobutanoate + 2 H+ + NADH  (cytosol)
   Genes: WP_067601191.1 or WP_067603845.1 or WP_067606037.1

Subsystem: Arginine and proline metabolism